DTMP biosynthesis via salvage pathway in Proteus columbae

Class: Pyrimidine metabolism. Proteins placed by automatic annotation (unreviewed entries).

Sub-pathway: dTMP from thymine
Step 1 of 2: thymidine phosphorylase (EC 2.4.2.4); pyrimidine-nucleoside phosphorylase (EC 2.4.2.2). Genes: deoA (F1325_15685, A0A6I7D7E9)
  thymidine + phosphate = 2-deoxy-alpha-D-ribose 1-phosphate + thymine [RHEA:16037]
